L-tryptophan biosynthesis in Buchananella hordeovulneris

Class: Amino-acid biosynthesis. Proteins placed by automatic annotation (unreviewed entries).

Sub-pathway: L-tryptophan from chorismate
Step 2 of 5: anthranilate phosphoribosyltransferase (EC 2.4.2.18). Genes: trpD (BSZ40_10045, A0A1Q5PU29)
  N-(5-phospho-beta-D-ribosyl)anthranilate + diphosphate = 5-phospho-alpha-D-ribose 1-diphosphate + anthranilate [RHEA:11768]
Step 4 of 5: indole-3-glycerol-phosphate synthase (EC 4.1.1.48). Genes: trpC (BSZ40_02215, A0A1Q5PXJ0)
  1-(2-carboxyphenylamino)-1-deoxy-D-ribulose 5-phosphate + H(+) = (1S,2R)-1-C-(indol-3-yl)glycerol 3-phosphate + CO2 + H2O [RHEA:23476]
Step 5 of 5: tryptophan synthase (EC 4.2.1.20). Genes: trpA (BSZ40_02225, A0A1Q5PXH8), trpB (BSZ40_02220, A0A1Q5PXY4)
  (1S,2R)-1-C-(indol-3-yl)glycerol 3-phosphate + L-serine = D-glyceraldehyde 3-phosphate + L-tryptophan + H2O [RHEA:10532]
